Xam_Biomass&Xanthan(completed_feb21)_model (davidoctaviobotero/Xpm_metabolic_model): Transport, extracellular
Organism: Xanthomonas phaseoli pv. manihotis str. CIO151
25 reactions and 14 genes.
The model file names no subsystems; reactions are grouped by the subsystem or pathway that their identifiers have in BiGG, VMH, KEGG or MetaCyc, so a group may be only a fragment of its pathway.

1. Acetaldehyde reversible transport (ACALDt)
   Acetaldehyde [cytosol] => Acetaldehyde [extracellular space]
   Genes: unknown gene

2. 2 oxoglutarate reversible transport via symport (AKGt2r)
   2-Oxoglutarate [extracellular space] + H+ [extracellular space] <=> 2-Oxoglutarate [cytosol] + H+ [cytosol]
   Genes: unknown gene

3. Aspartate transport via proton symport (2 H) (ASPt2_2)
   L-Aspartate [extracellular space] + 2 H+ [extracellular space] <=> L-Aspartate [cytosol] + 2 H+ [cytosol]
   Genes: 1185660.4.peg.3301

4. Cob(1)alamin transport via ABC system (CBL1abc), EC 3.6.3.33
   ATP C10H12N5O13P3 [cytosol] + Cob(I)alamin [extracellular space] + H2O [cytosol] + H+ [extracellular space] => ADP C10H12N5O10P2 [cytosol] + Cob(I)alamin [cytosol] + 2 H+ [cytosol] + Phosphate [cytosol]
   Genes: unknown genes and 1185660.4.peg.2932 and unknown gene

5. Choline transport via proton symport (CHLt2)
   Choline C5H14NO [extracellular space] + H+ [extracellular space] <=> Choline C5H14NO [cytosol] + H+ [cytosol]
   Genes: 1185660.4.peg.753

6. Citrate reversible transport via symport (CITt2r)
   Citrate [extracellular space] + H+ [extracellular space] <=> Citrate [cytosol] + H+ [cytosol]
   Genes: 1185660.4.peg.3316

7. CO2 transporter via diffusion (CO2t)
   CO2 [extracellular space] <=> CO2 [cytosol]
   Genes: unknown gene

8. Deoxyadenosine transport in via proton symport (DADNt2)
   Deoxyadenosine [extracellular space] + H+ [extracellular space] <=> Deoxyadenosine [cytosol] + H+ [cytosol]
   Genes: unknown gene and 1185660.4.peg.866

9. Deoxycytidine transport in via proton symport (DCYTt2)
   Deoxycytidine [extracellular space] + H+ [extracellular space] <=> Deoxycytidine [cytosol] + H+ [cytosol]
   Genes: 1185660.4.peg.866

10. Deoxyguanosine transport in via proton symport (DGSNt2)
   Deoxyguanosine [extracellular space] + H+ [extracellular space] <=> Deoxyguanosine [cytosol] + H+ [cytosol]
   Genes: 1185660.4.peg.866

11. Deoxyinosine transport in via proton symport (DINSt2)
   Deoxyinosine [extracellular space] + H+ [extracellular space] <=> Deoxyinosine [cytosol] + H+ [cytosol]
   Genes: 1185660.4.peg.866

12. Deoxyuridine transport in via proton symport (DURIt2)
   Deoxyuridine [extracellular space] + H+ [extracellular space] <=> Deoxyuridine [cytosol] + H+ [cytosol]
   Genes: 1185660.4.peg.866

13. Glycerol transport via channel (GLYCt)
   Glycerol [extracellular space] <=> Glycerol [cytosol]
   Genes: 1185660.4.peg.639

14. H2O transport via diffusion (H2Ot)
   H2O [cytosol] => H2O [extracellular space]
   Genes: unknown gene

15. H+/K+ gastric/non-gastric P-ATPase and ABC ATPase (HKt), EC 3.6.3.10, 3.6.3.12
   ATP C10H12N5O13P3 [cytosol] + H2O [cytosol] + Potassium [extracellular space] => ADP C10H12N5O10P2 [cytosol] + H+ [cytosol] + Potassium [cytosol] + Phosphate [cytosol]
   Genes: 1185660.4.peg.786 or 1185660.4.peg.785 or 1185660.4.peg.787

16. Proton diffusion (Ht)
   H+ [extracellular space] <=> H+ [cytosol]
   Genes: unknown gene

17. Malate transport via proton symport (2 H) (MALt2_2)
   2 H+ [extracellular space] + L-Malate [extracellular space] <=> 2 H+ [cytosol] + L-Malate [cytosol]
   Genes: 1185660.4.peg.3301

18. Ammonia reversible transport (NH4t)
   Ammonium [extracellular space] <=> Ammonium [cytosol]
   Genes: 1185660.4.peg.184

19. Nmntp (NMNTP)
   H+ [extracellular space] + NMN C11H14N2O8P [extracellular space] <=> H+ [cytosol] + NMN C11H14N2O8P [cytosol]
   Genes: 1185660.4.peg.3442

20. O2 transport  diffusion (O2t)
   O2 [extracellular space] <=> O2 [cytosol]
   Genes: unknown gene

21. Phosphate reversible transport via symport (PIt2r)
   H+ [extracellular space] + Phosphate [extracellular space] <=> H+ [cytosol] + Phosphate [cytosol]
   Genes: 1185660.4.peg.1751

22. L proline reversible transport via proton symport (PROt2r)
   H+ [cytosol] + L-Proline [extracellular space] <=> H+ [extracellular space] + L-Proline [cytosol]
   Genes: 1185660.4.peg.354

23. Pyruvate transport in via proton symport (PYRt2)
   H+ [cytosol] + Pyruvate [cytosol] => H+ [extracellular space] + Pyruvate [extracellular space]
   Genes: unknown gene

24. Sucrose transport in via proton symport (SUCRt2)
   H+ [extracellular space] + Sucrose C12H22O11 [extracellular space] <=> H+ [cytosol] + Sucrose C12H22O11 [cytosol]
   Genes: xanmn_chr08_0051

25. Uridine transport in via proton symport (URIt2)
   H+ [extracellular space] + Uridine [extracellular space] <=> H+ [cytosol] + Uridine [cytosol]
   Genes: 1185660.4.peg.866

Genes: 1185660.4.peg.3301, 1185660.4.peg.2932, 1185660.4.peg.753, 1185660.4.peg.3316, 1185660.4.peg.866, 1185660.4.peg.639, 1185660.4.peg.786, 1185660.4.peg.785, 1185660.4.peg.787, 1185660.4.peg.184, 1185660.4.peg.3442, 1185660.4.peg.1751, 1185660.4.peg.354, xanmn_chr08_0051